Porphyrin metabolism - Bacillus safensis
KEGG pathway bsaf00860
Organism: Bacillus safensis (Prokaryotes > Bacteria > Bacilli > Bacillus)
The steps and any description are KEGG's general ones. This genome's genes are matched to them by orthology.
Class: Metabolism > Metabolism of cofactors and vitamins

Heme biosynthesis, bacteria, glutamyl-tRNA => coproporphyrin III => heme (module M00926, complete in this genome):
1. L-Glutamyl-tRNA(Glu) => (S)-4-Amino-5-oxopentanoate. L-Glutamyl-tRNA(Glu) + NADPH + H+ <=> (S)-4-Amino-5-oxopentanoate + tRNA(Glu) + NADP+ (R04109, EC 1.2.1.70). Catalysed by glutamyl-tRNA reductase: BSL056_13725.
2. (S)-4-Amino-5-oxopentanoate => 5-Aminolevulinate. 5-Aminolevulinate <=> (S)-4-Amino-5-oxopentanoate (R02272, EC 5.4.3.8). Catalysed by glutamate-1-semialdehyde 2,1-aminomutase: BSL056_13700, BSL056_04270.
3. 5-Aminolevulinate => Porphobilinogen. 2 5-Aminolevulinate <=> Porphobilinogen + 2 H2O (R00036, EC 4.2.1.24). Catalysed by porphobilinogen synthase: BSL056_13705.
4. Porphobilinogen => Hydroxymethylbilane. 4 Porphobilinogen + H2O <=> Hydroxymethylbilane + 4 Ammonia (R00084, EC 2.5.1.61). Catalysed by hydroxymethylbilane synthase: BSL056_13715.
5. Hydroxymethylbilane => Uroporphyrinogen III. Hydroxymethylbilane <=> Uroporphyrinogen III + H2O (R03165, EC 4.2.1.75). Catalysed by uroporphyrinogen-III synthase: BSL056_13710, BSL056_10165.
6. Uroporphyrinogen III => Coproporphyrinogen III. Uroporphyrinogen III <=> Coproporphyrinogen III + 4 CO2 (R03197, EC 4.1.1.37). Catalysed by uroporphyrinogen decarboxylase: BSL056_05085.
7. Coproporphyrinogen III => Coproporphyrin III. Coproporphyrinogen III + 3 Oxygen <=> Coproporphyrin III + 3 Hydrogen peroxide (R04178, EC 1.3.3.15). Catalysed by protoporphyrinogen/coproporphyrinogen III oxidase: BSL056_05095.
8. Coproporphyrin III => Fe-coproporphyrin III. Fe-coproporphyrin III + 2 H+ <=> Coproporphyrin III + Fe2+ (R11329, EC 4.99.1.9). Catalysed by protoporphyrin/coproporphyrin ferrochelatase: BSL056_05090.
9. Fe-coproporphyrin III => Heme. Fe-coproporphyrin III + 2 Hydrogen peroxide <=> Heme + 2 CO2 + 4 H2O (R11522, EC 1.3.98.5). Catalysed by hydrogen peroxide-dependent heme synthase: BSL056_18685.

Siroheme biosynthesis, glutamyl-tRNA => siroheme (module M00846, complete in this genome):
1. L-Glutamyl-tRNA(Glu) => (S)-4-Amino-5-oxopentanoate. Reaction R04109 (BSL056_13725), as in step 1 of module M00926.
2. (S)-4-Amino-5-oxopentanoate => 5-Aminolevulinate. Reaction R02272 (BSL056_13700, BSL056_04270), as in step 2 of module M00926.
3. 5-Aminolevulinate => Porphobilinogen. Reaction R00036 (BSL056_13705), as in step 3 of module M00926.
4. Porphobilinogen => Hydroxymethylbilane. Reaction R00084 (BSL056_13715), as in step 4 of module M00926.
5. Hydroxymethylbilane => Uroporphyrinogen III. Reaction R03165 (BSL056_13710, BSL056_10165), as in step 5 of module M00926.
6. Uroporphyrinogen III => Precorrin 2. 2 S-Adenosyl-L-methionine + Uroporphyrinogen III <=> 2 S-Adenosyl-L-homocysteine + Precorrin 2 (R03194, EC 2.1.1.107). Catalysed by uroporphyrin-III C-methyltransferase: BSL056_07595.
7. Precorrin 2 => Sirohydrochlorin. Precorrin 2 + NAD+ <=> Sirohydrochlorin + NADH + H+ (R03947, EC 1.3.1.76). Catalysed by precorrin-2 dehydrogenase: BSL056_07605.
8. Sirohydrochlorin => Siroheme. Siroheme + 2 H+ <=> Fe2+ + Sirohydrochlorin (R02864, EC 4.99.1.4). Catalysed by sirohydrochlorin ferrochelatase: BSL056_07600.

Heme biosynthesis, plants and bacteria, glutamate => heme (module M00121, partly present):
1. L-Glutamate => L-Glutamyl-tRNA(Glu). Reaction R05578. No gene is listed for this step.
2. L-Glutamyl-tRNA(Glu) => (S)-4-Amino-5-oxopentanoate. Reaction R04109 (BSL056_13725), as in step 1 of module M00926.
3. (S)-4-Amino-5-oxopentanoate => 5-Aminolevulinate. Reaction R02272 (BSL056_13700, BSL056_04270), as in step 2 of module M00926.
4. 5-Aminolevulinate => Porphobilinogen. Reaction R00036 (BSL056_13705), as in step 3 of module M00926.
5. Porphobilinogen => Hydroxymethylbilane. Reaction R00084 (BSL056_13715), as in step 4 of module M00926.
6. Hydroxymethylbilane => Uroporphyrinogen III. Reaction R03165 (BSL056_13710, BSL056_10165), as in step 5 of module M00926.
7. Uroporphyrinogen III => Coproporphyrinogen III. Reaction R03197 (BSL056_05085), as in step 6 of module M00926.
8. Coproporphyrinogen III => Protoporphyrinogen IX. Coproporphyrinogen III + 2 S-Adenosyl-L-methionine <=> Protoporphyrinogen IX + 2 CO2 + 2 L-Methionine + 2 5'-Deoxyadenosine (R06895, EC 1.3.98.3). Catalysed by oxygen-independent coproporphyrinogen III oxidase: BSL056_04915, BSL056_12605.
9. Protoporphyrinogen IX => Protoporphyrin. Protoporphyrinogen IX + 3 Oxygen <=> Protoporphyrin + 3 Hydrogen peroxide (R03222, EC 1.3.3.4). Catalysed by protoporphyrinogen/coproporphyrinogen III oxidase: BSL056_05095.
10. Protoporphyrin => Heme. Protoporphyrin + Fe2+ <=> Heme + 2 H+ (R00310, EC 4.98.1.1). Catalysed by protoporphyrin/coproporphyrin ferrochelatase: BSL056_05090.

Further reactions:
  Cob(II)yrinate a,c diamide => Adenosyl cobyrinate a,c diamide. 2 ATP + 2 Cob(II)yrinate a,c diamide + [Reduced NADPH---hemoprotein reductase] <=> 2 Triphosphate + 2 Adenosyl cobyrinate a,c diamide + [Oxidized NADPH---hemoprotein reductase] (R12184, EC 2.5.1.17). Catalysed by cob(I)alamin adenosyltransferase: BSL056_16645.
  Cob(I)yrinate a,c diamide => Adenosyl cobyrinate a,c diamide. Cob(I)yrinate a,c diamide + ATP <=> Adenosyl cobyrinate a,c diamide + Triphosphate (R05220, EC 2.5.1.17). Catalysed by cob(I)alamin adenosyltransferase: BSL056_16645.
  Uroporphyrinogen I => Coproporphyrinogen I. Uroporphyrinogen I <=> Coproporphyrinogen I + 4 CO2 (R04972, EC 4.1.1.37). Catalysed by uroporphyrinogen decarboxylase: BSL056_05085.
  Heme => Heme O. Heme + H2O + trans,trans-Farnesyl diphosphate <=> Heme O + Diphosphate (R07411, EC 2.5.1.141). Catalysed by heme o synthase: BSL056_07185, BSL056_12865.
  Heme O => Heme A. Heme O + H2O + 2 Acceptor <=> Heme A + 2 Reduced acceptor (R07412, EC 1.17.99.9). Catalysed by heme a synthase: BSL056_07180.
  Cob(I)alamin => Cobamide coenzyme. ATP + Cob(I)alamin <=> Triphosphate + Cobamide coenzyme (R01492, EC 2.5.1.17). Catalysed by cob(I)alamin adenosyltransferase: BSL056_16645.
  Cobinamide => Adenosyl cobinamide. ATP + Cobinamide <=> Triphosphate + Adenosyl cobinamide (R07268, EC 2.5.1.17). Catalysed by cob(I)alamin adenosyltransferase: BSL056_16645.

Modules complete in this genome:
  Siroheme biosynthesis, glutamyl-tRNA => siroheme (M00846)
  Heme biosynthesis, bacteria, glutamyl-tRNA => coproporphyrin III => heme (M00926)
